Ubiquinone biosynthesis in Fusarium pseudograminearum CS3096

Class: Cofactor biosynthesis. Proteins placed by automatic annotation (unreviewed entries).

Member: 2-methoxy-6-polyprenyl-1,4-benzoquinol methylase (EC 2.1.1.201). Genes: COQ5 (FPSE_09629, K3VCH5)
  a 2-methoxy-6-(all-trans-polyprenyl)benzene-1,4-diol + S-adenosyl-L-methionine = a 5-methoxy-2-methyl-3-(all-trans-polyprenyl)benzene-1,4-diol + S-adenosyl-L-homocysteine + H(+) [RHEA:28286]
Member: 3-demethylubiquinol 3-O-methyltransferase (EC 2.1.1.64); polyprenyldihydroxybenzoate methyltransferase (EC 2.1.1.114). Genes: COQ3 (FPSE_05669, K3VI06)
  a 3-demethylubiquinol + S-adenosyl-L-methionine = a ubiquinol + S-adenosyl-L-homocysteine + H(+) [RHEA:44380]
  a 3-demethylubiquinone + S-adenosyl-L-methionine = a ubiquinone + S-adenosyl-L-homocysteine [RHEA:81215]
  a 3,4-dihydroxy-5-(all-trans-polyprenyl)benzoate + S-adenosyl-L-methionine = a 4-hydroxy-3-methoxy-5-(all-trans-polyprenyl)benzoate + S-adenosyl-L-homocysteine + H(+) [RHEA:44452]
Member: 4-hydroxybenzoate polyprenyltransferase (EC 2.5.1.39). Genes: FPSE_01305 (K3V036)
  an all-trans-polyprenyl diphosphate + 4-hydroxybenzoate = a 4-hydroxy-3-(all-trans-polyprenyl)benzoate + diphosphate [RHEA:44504]
Member: 3-demethoxyubiquinol 3-hydroxylase (EC 1.14.99.60). Genes: COQ7 (FPSE_03096, K3W1Y0)
  a 5-methoxy-2-methyl-3-(all-trans-polyprenyl)benzene-1,4-diol + AH2 + O2 = a 3-demethylubiquinol + A + H2O [RHEA:50908]
Member: 4-hydroxy-3-methoxy-5-polyprenylbenzoate decarboxylase (EC 4.1.1.130). Genes: COQ4 (FPSE_08248, K3VCZ3)
  a 4-hydroxy-3-methoxy-5-(all-trans-polyprenyl)benzoate + H(+) = a 2-methoxy-6-(all-trans-polyprenyl)phenol + CO2 [RHEA:81179]
Member: 4-hydroxy-3-polyprenylbenzoate 5-hydroxylase (EC 1.14.15.45); 2-methoxy-6-polyprenylphenol 4-hydroxylase (EC 1.14.15.46). Genes: COQ6 (FPSE_00036, K3V3A8)
  a 4-hydroxy-3-(all-trans-polyprenyl)benzoate + 2 reduced [2Fe-2S]-[ferredoxin] + O2 + 2 H(+) = a 3,4-dihydroxy-5-(all-trans-polyprenyl)benzoate + 2 oxidized [2Fe-2S]-[ferredoxin] + H2O [RHEA:81195]
  a 2-methoxy-6-(all-trans-polyprenyl)phenol + 2 reduced [2Fe-2S]-[ferredoxin] + O2 + 2 H(+) = a 2-methoxy-6-(all-trans-polyprenyl)benzene-1,4-diol + 2 oxidized [2Fe-2S]-[ferredoxin] + H2O [RHEA:81183]
Other members. Genes: FPSE_10355 (K3VXT8)
